Organism: Neisseria brasiliensis. Proteins placed by automatic annotation (unreviewed entries).

Sub-pathway: betaine aldehyde from choline (cytochrome c reductase route)
Step 1 of 1: choline dehydrogenase (EC 1.1.99.1). Genes: betA (GJU80_08290, A0A5Q3RZQ1)
  choline + A = betaine aldehyde + AH2 [RHEA:17433]

Sub-pathway: betaine from betaine aldehyde
Step 1 of 1: betaine-aldehyde dehydrogenase (EC 1.2.1.8). Genes: betB (GJU80_08300, A0A7X2GYT2)
  betaine aldehyde + NAD(+) + H2O = glycine betaine + NADH + 2 H(+) [RHEA:15305]
  betaine aldehyde + NADP(+) + H2O = glycine betaine + NADPH + 2 H(+) [RHEA:30067]

Pathway: betaine biosynthesis via choline pathway (amine and polyamine biosynthesis) in Neisseria brasiliensis.
